A KEGG organism pathway
Organism: Actinoalloteichus caeruleus (Prokaryotes > Bacteria > Actinomycetota > Actinoalloteichus)
Projected from a reference pathway through KEGG orthologs, so not all of it need apply to this organism.
Only part of this genome's gene assignments is listed here.

Reactions
L-Tyrosine <=> 3-(4-Hydroxyphenyl)pyruvate. L-Tyrosine + 2-Oxoglutarate <=> 3-(4-Hydroxyphenyl)pyruvate + L-Glutamate (R00734, EC 2.6.1.1). Catalysed by aspartate aminotransferase: ACOJVX_23490.
Chlorobiocic acid + dTDP-5-dimethyl-L-lyxose => Novclobiocin 105. Chlorobiocic acid + dTDP-5-dimethyl-L-lyxose <=> Novclobiocin 105 + dTDP (R06773). Catalysed by L-demethylnoviosyl transferase: ACOJVX_08510.
Novobiocic acid + dTDP-5-dimethyl-L-lyxose => Demethyldecarbamoylnovobiocin. Novobiocic acid + dTDP-5-dimethyl-L-lyxose <=> Demethyldecarbamoylnovobiocin + dTDP (R06770, EC 2.4.1.302). Catalysed by L-demethylnoviosyl transferase: ACOJVX_08510.
Coumermic acid + dTDP-5-dimethyl-L-lyxose => Coumermycin D. Coumermic acid + 2 dTDP-5-dimethyl-L-lyxose + 2 S-Adenosyl-L-methionine <=> Coumermycin D + 2 dTDP + 2 S-Adenosyl-L-homocysteine (R06767). Catalysed by L-demethylnoviosyl transferase: ACOJVX_08510.

This pathway is Novobiocin biosynthesis - Actinoalloteichus caeruleus.
KEGG pathway acau00401
Class: Metabolism > Biosynthesis of other secondary metabolites
